MapMan bin: Solute transport > carrier-mediated transport > BART superfamily > BASS family > small solute transporter (BASS)
Species: Malus domestica
Database: MapMan bin assignment (PLAZA 5.0)
Identifier: 24.2.5.1.2
Parent bin: Solute transport > carrier-mediated transport > BART superfamily > BASS family

Genes assigned to this bin (3):
- MD02G1255900
- MD02G1256100
- MD02G1256200
